Glycine biosynthesis in Segniliparus rotundus DSM 44985

Class: Amino-acid biosynthesis. Proteins placed by automatic annotation (unreviewed entries).

Sub-pathway: glycine from L-serine
Step 1 of 1: glycine hydroxymethyltransferase (EC 2.1.2.1). Genes: glyA (Srot_2593, D6ZC59)
  (6R)-5,10-methylene-5,6,7,8-tetrahydrofolate + glycine + H2O = (6S)-5,6,7,8-tetrahydrofolate + L-serine [RHEA:15481]
